AGORA2 Enterococcus faecalis ERR2221314: ROS detoxification
Organism: Enterococcus faecalis ERR2221314
3 reactions and 3 genes.

- 2 H+ + 2 superoxide => Hydrogen peroxide + O2 in the cytosol. Superoxide Dismutase (EC 1.15.1.1), encoded by ERR2221314.contigs.RAST.CDS.1831.
- Hydrogen peroxide + Reduced thioredoxin => 2 H2O + Oxidized thioredoxin in the cytosol. hydrogen peroxide reductase (thioredoxin) (EC 1.11.1.7), encoded by ERR2221314.contigs.RAST.CDS.263.
- 2 Hydrogen peroxide => 2 H2O + O2 in the cytosol. Hydrogen-Peroxide:Hydrogen-Peroxide Oxidoreductase Ec:1.11.1.6, encoded by ERR2221314.contigs.RAST.CDS.2327.